beta-Lactam resistance - Rhodococcus globerulus
KEGG pathway rgo01501
Organism: Rhodococcus globerulus (Prokaryotes > Bacteria > Actinomycetota > Rhodococcus)
The steps and any description are KEGG's general ones. This genome's genes are matched to them by orthology.
Class: Human Diseases > Drug resistance: antimicrobial

Interactions and regulation (reference wiring, genes placed by orthology)
- Key: -> activation, -| inhibition, => induced expression, =| repressed expression, --- binding, -+- dissociation, ..> indirect effect, -/- lost interaction, ... state change.
- KYT97_01020 [penP] -| beta-Lactam antibiotics
- beta-Lactam antibiotics -| KYT97_06515 [ftsI]
- beta-Lactam antibiotics -> KYT97_22070 [oppA] group (KYT97_22070 [oppA], KYT97_22075 [oppB], KYT97_22080 [oppC], KYT97_01935 [oppF], KYT97_13715 [oppD], KYT97_22085 [oppF], KYT97_13710 [oppF]) (indirect effect)
- beta-Lactam antibiotics -> KYT97_03780 [blaR1]
- KYT97_03780 [blaR1] -| KYT97_03785 [blaI]
- KYT97_03785 [blaI] =| KYT97_01020 [penP]
- KYT97_22070 [oppA] group -> KYT97_13405 [nagZ]/KYT97_24090 [nagZ] (indirect effect)
- KYT97_13405 [nagZ]/KYT97_24090 [nagZ] -| KYT97_03785 [blaI] (indirect effect)

Genes
- KYT97_13405: glycoside hydrolase family 3 protein [K01207; EC 3.2.1.52]
- KYT97_24090: hypothetical protein [K01207; EC 3.2.1.52]
- KYT97_22070: ABC transporter substrate-binding protein [K15580]
- KYT97_22075: ABC transporter permease [K15581]
- KYT97_22080: ABC transporter permease [K15582]
- KYT97_01935: ABC transporter ATP-binding protein [K10823, K15583]
- KYT97_13715: ABC transporter ATP-binding protein [K15583]
- KYT97_22085: ABC transporter ATP-binding protein [K10823, K15583]
- KYT97_13710: ATP-binding cassette domain-containing protein [K10823]
- KYT97_03780: M48 family metalloprotease [K02172]
- KYT97_03785: BlaI/MecI/CopY family transcriptional regulator [K02171]
- KYT97_01020: class A beta-lactamase-related serine hydrolase [K17836; EC 3.5.2.6]
- KYT97_06515: penicillin-binding protein 2 [K03587; EC 3.4.16.4]

Modules complete in this genome
- beta-Lactam resistance, Bla system (M00627)
